A KEGG organism pathway
Organism: Gallaecimonas pentaromativorans 10A
Genes are placed on KEGG's reference pathway by orthology. The organism may not use every step.
Only part of this genome's gene assignments is listed here.

[Reactions]
- Benzoylacetyl-CoA => Acetyl-CoA + Benzoyl-CoA. Benzoylacetyl-CoA + CoA <=> Benzoyl-CoA + Acetyl-CoA (R05506, EC 2.3.1.16). Catalysed by acetyl-CoA acyltransferase: fadA (AAHF08_00055).

The pathway described above: Ethylbenzene degradation - Gallaecimonas pentaromativorans 10A
KEGG pathway gpm00642
Class: Metabolism > Xenobiotics biodegradation and metabolism
